Pathway: Cationic antimicrobial peptide (CAMP) resistance - Qipengyuania psychrotolerans
KEGG pathway qps01503
Organism: Qipengyuania psychrotolerans (Prokaryotes > Bacteria > Alphaproteobacteria > Qipengyuania)
Projected from a reference pathway through KEGG orthologs, so not all of it need apply to this organism.
Class: Human Diseases > Drug resistance: antimicrobial

[Interactions and regulation (reference wiring, genes placed by orthology)]
* K3166_06915 [prtC] inhibits LL-37.
* K3166_13180 [acrA] binds K3166_12730 [tolC].

[Genes]
* K3166_06915: M10 family metallopeptidase C-terminal domain-containing protein [K01406; EC 3.4.24.40]
* K3166_05735: N-acetylmuramoyl-L-alanine amidase [K01448; EC 3.5.1.28]
* K3166_10565: DegQ family serine endoprotease [K04771; EC 3.4.21.107]
* K3166_05395: peptidylprolyl isomerase [K03767; EC 5.2.1.8]
* K3166_13180: efflux RND transporter periplasmic adaptor subunit [K03585]
* K3166_12730: TolC family outer membrane protein [K12340]
